Sulfate assimilation in Umbelopsis isabellina

Class: Sulfur metabolism. Proteins placed by automatic annotation (unreviewed entries).

Member: adenylyl-sulfate kinase (EC 2.7.1.25). Genes: INT43_007820 (A0A8H7PNP8)
  adenosine 5'-phosphosulfate + ATP = 3'-phosphoadenylyl sulfate + ADP + H(+) [RHEA:24152]
